Pyridoxal 5'-phosphate biosynthesis in Aeropyrum camini SY1 = JCM 12091

Class: Cofactor biosynthesis. Proteins placed by automatic annotation (unreviewed entries).

Member: pyridoxal 5'-phosphate synthase (glutamine hydrolyzing) (EC 4.3.3.6). Genes: pdxS (ACAM_0188, U3T830)
  aldehydo-D-ribose 5-phosphate + D-glyceraldehyde 3-phosphate + L-glutamine = pyridoxal 5'-phosphate + L-glutamate + phosphate + 3 H2O + H(+) [RHEA:31507]
Member: pyridoxal 5'-phosphate synthase (glutamine hydrolyzing) (EC 4.3.3.6); glutaminase (EC 3.5.1.2). Genes: pdxT (ACAM_0187, U3TB71)
  aldehydo-D-ribose 5-phosphate + D-glyceraldehyde 3-phosphate + L-glutamine = pyridoxal 5'-phosphate + L-glutamate + phosphate + 3 H2O + H(+) [RHEA:31507]
  L-glutamine + H2O = L-glutamate + NH4(+) [RHEA:15889]
